EMBL GEMs Thiomicrospira microaerophila ASL8 2: Exchange and demand reactions
Organism: Thiomicrospira microaerophila ASL8 2
108 reactions.

Boundary reactions, extracellular space, both ways: (S)-Propane-1,2-diol; H2O; Meso-2,6-Diaminoheptanedioate; H+; D-Glycerate 2-phosphate; L-Leucine; 3-Methylbutanoic acid; 3-Phospho-D-glycerate; 4-Hydroxy-L-threonine; Chloride; 5-Methylthio-D-ribose; Acetoacetate; Acetaldehyde; Acetate; Choline; Cis-Aconitate; Phosphate; Adenosine; Ammonium; L-Asparagine; Allantoin; Maltose; D Arabinose; Fe3+; L-Lysine; L-Aspartate; Potassium; L-Proline; Cellobiose; Methanol; Butyrate (n-C4:0); Benzoate; Calcium; 1,5-Diaminopentane; Citrate; Magnesium; Mn2+; Co2+; Zinc; Formate; Cold adapted KDO(2)-lipid (A); Oxalate; CO2; Cytosine; Cu2+; O2; L-Cystathionine; L-Glutamate; D-Lactate; 1-deoxy-D-xylulose; Ethanolamine; Ethanol; H2; Fe2+; Formamide; D-Fructose; D-Gluconate; D-Glucuronate; Glycine betaine; Glycerol; 4-Amino-4-deoxy-L-arabinose modified core oligosaccharide lipid A (G. metallireducens, variant 1); Guanine; Hydrogen sulfide; Protoheme; 4-Hydroxyphenylacetate; Hypoxanthine; Isocitrate; L-Isoleucine; Myo-Inositol; KDO(2)-lipid IV(A); KDO(2)-lipid (A); Melibiose; Molybdate; Undecaprenyl diphosphate; Nicotinate; Nitrite; Nitrate; Nitric oxide; Uridine; Oxaloacetate; Undecaprenyl diphosphate galactose-rhamnose-mannose-abequose-acetyl; Phenylacetic acid; (R)-Pantothenate; Propionate (n-C3:0); L-Prolinylglycine; Pyridoxine; Pyruvate; UDPglucose; Sulfate; L-Valine; Raffinose; Ribitol; Spermidine; Salmochelin-S4-Fe-III; Salmochelin-S4; Sulfite; Sulfur; Tetrathionate; Toluene; Thiosulfate; Undecaprenyl phosphate; Xanthosine.

Boundary reactions, cytosol, leaves the system: 2-Octaprenyl-6-hydroxyphenol; 4-Hydroxy-benzyl alcohol; 5'-deoxyribose; 4-hydroxy-5-methyl-3(2H)-furanone; Molybdopterin cytosine dinucleotide; Siroheme.